# WNT2B
Organism: Pan troglodytes

Receptors in cell-cell communication lists:
1. FZD3: listed by ConnectomeDB2025; inferred from the human pair; PMID 39229119
2. FZD4: listed by ConnectomeDB2025; inferred from the human pair; PMID 21856951, 31359032
3. FZD5: listed by ConnectomeDB2025; inferred from the human pair; PMID 21856951
4. FZD6: listed by ConnectomeDB2025; inferred from the human pair; PMID 39229119
5. FZD7: listed by ConnectomeDB2025; inferred from the human pair; PMID 25892522
6. FZD8: listed by ConnectomeDB2025; inferred from the human pair; PMID 39229119
7. ROR2: listed by ConnectomeDB2025; inferred from the human pair; PMID 39229119